MapMan bin: Phytohormone action > jasmonic acid > biosynthesis > oxophytodienoate export protein (JASSY)
Species: Panicum hallii
Database: MapMan bin assignment (PLAZA 5.0)
Identifier: 11.7.1.5
Parent bin: Phytohormone action > jasmonic acid > biosynthesis

Genes assigned to this bin (1):
- Pahal.2G230600
